Phosphatidylglycerol biosynthesis in Formicarius rufipectus

Class: Phospholipid metabolism. Proteins placed by automatic annotation (unreviewed entries).

Sub-pathway: phosphatidylglycerol from CDP-diacylglycerol
Step 1 of 2: CDP-diacylglycerol--glycerol-3-phosphate 1-phosphatidyltransferase (EC 2.7.8.5). Genes: Pgs1 (FORRUF_R07780, A0A7L0NB12)
  a CDP-1,2-diacyl-sn-glycerol + sn-glycerol 3-phosphate = a 1,2-diacyl-sn-glycero-3-phospho-(1'-sn-glycero-3'-phosphate) + CMP + H(+) [RHEA:12593]
